Pathway: Polyketide sugar unit biosynthesis - Tahibacter amnicola
KEGG pathway tamn00523
Organism: Tahibacter amnicola (Prokaryotes > Bacteria > other Gammaproteobacteria > Tahibacter)
Derived from the reference map by orthology, which does not show that the pathway is active here.
Class: Metabolism > Metabolism of terpenoids and polyketides

dTDP-L-Rha biosynthesis, Glc-1P => dTDP-L-Rha (module M00793, complete in this genome)
(1) D-Glucose 1-phosphate => dTDP-glucose. dTTP + D-Glucose 1-phosphate <=> Diphosphate + dTDP-glucose (R02328, EC 2.7.7.24). Catalysed by glucose-1-phosphate thymidylyltransferase: rfbA (N4264_20765).
(2) dTDP-glucose => dTDP-4-oxo-6-deoxy-D-glucose. dTDP-glucose <=> dTDP-4-oxo-6-deoxy-D-glucose + H2O (R06513, EC 4.2.1.46). Catalysed by dTDP-glucose 4,6-dehydratase: rfbB (N4264_20770).
(3) dTDP-4-oxo-6-deoxy-D-glucose <=> dTDP-4-dehydro-beta-L-rhamnose (R06514, EC 5.1.3.13). Catalysed by dTDP-4-dehydrorhamnose 3,5-epimerase: rfbC (N4264_20760).
(4) dTDP-4-dehydro-beta-L-rhamnose => dTDP-L-rhamnose. dTDP-L-rhamnose + NADP+ <=> dTDP-4-dehydro-beta-L-rhamnose + NADPH + H+ (R02777, EC 1.1.1.133). Catalysed by dTDP-4-dehydrorhamnose reductase: rfbD (N4264_20755).

Modules complete in this genome
  dTDP-L-Rha biosynthesis, Glc-1P => dTDP-L-Rha (M00793)
